Cationic antimicrobial peptide (CAMP) resistance - Simiduia agarivorans
KEGG pathway saga01503
Organism: Simiduia agarivorans (Prokaryotes > Bacteria > other Gammaproteobacteria > Simiduia)
The steps and any description are KEGG's general ones. This genome's genes are matched to them by orthology.
Class: Human Diseases > Drug resistance: antimicrobial

Cationic antimicrobial peptides (CAMPs) play an important role in host defense against microbial infection and are key components of the innate immune response. These are found among all classes of life ranging from prokaryotes to humans. In addition to the natural peptides, thousands of synthetic variants have been produced. CAMPs weaken the integrity of the bacterial inner and outer membranes and subsequently kill bacterial cells. On the other hand, bacteria have developed a number of mechanisms against CAMPs. These resistance mechanisms include decreased affinity to CAMPs by substitution of anionic cell surface constituents with cationic molecules; biosynthesis and crosslinking of cell envelope components; external trapping mechanisms that bind or neutralize the CAMPs by direct secretion of proteins, or the release of CAMPs binding molecules from the host cell surface; membrane efflux pumps; and production of peptidases.

Interactions and regulation (reference wiring, genes placed by orthology)
* C18G peptide activates M5M_03865 [phoQ].
* M5M_03865 [phoQ] activates M5M_03870 [phoP].
* M5M_06075 [acrA] group (M5M_06075 [acrA], M5M_10895 [acrA], M5M_13020 [acrA], M5M_14660 [acrA], M5M_15675 [acrA], M5M_18750 [acrA]) binds M5M_06077 [acrB] group (M5M_06077 [acrB], M5M_10900 [acrB], M5M_13023 [acrB], M5M_14655 [acrB], M5M_15680 [acrB], M5M_18745 [acrB]).
* The complex of M5M_06075 [acrA] group + M5M_06077 [acrB] group binds M5M_11180 [tolC].
* M5M_05260 [lpxA]/M5M_05265 [lpxA] activates KDO2-lipid A.

Genes
* M5M_03865: ribose 5-phosphate isomerase [K07637; EC 2.7.13.3]
* M5M_03870: winged helix family two component transcriptional regulator [K07660]
* amiC (M5M_15335): N-acetylmuramoyl-L-alanine amidase [K01448; EC 3.5.1.28]
* M5M_03350: serine protease HtrA/DegQ/DegS family protein [K04771; EC 3.4.21.107]
* M5M_17255: hypothetical protein [K04771; EC 3.4.21.107]
* M5M_11600: DsbA family thiol:disulfide interchange protein [K03673; EC 1.8.4.15]
* M5M_00690: peptidyl-prolyl cis-trans isomerase [K03767; EC 5.2.1.8]
* M5M_06075: membrane-fusion protein [K03585]
* M5M_10895: RND family efflux transporter MFP subunit [K03585]
* M5M_13020: RND family efflux transporter MFP subunit [K03585]
* M5M_14660: AcrA/E family efflux transporter MFP subunit [K03585]
* M5M_15675: RND family efflux transporter MFP subunit [K03585]
* M5M_18750: efflux transporter RND family, MFP subunit [K03585]
* M5M_06077: acriflavin resistance protein [K18138]
* M5M_10900: hydrophobe/amphiphile efflux-1 (HAE1) family protein [K18138]
* M5M_13023: AcrB/AcrD/AcrF family protein [K18138]
* M5M_14655: hydrophobe/amphiphile efflux-1 family protein [K18138]
* M5M_15680: AcrB/AcrD/AcrF family protein [K18138]
* M5M_18745: acriflavin resistance protein [K18138]
* M5M_11180: outer membrane efflux protein [K12340]
* M5M_05260: acyl-ACP--UDP-N-acetylglucosamine O-acyltransferase [K00677; EC 2.3.1.129]
* M5M_05265: UDP-N-acetylglucosamine acyltransferase [K00677; EC 2.3.1.129]
